A KEGG organism pathway
Organism: Luteimicrobium xylanilyticum (Prokaryotes > Bacteria > Actinomycetota > Luteimicrobium)
Derived from the reference map by orthology, which does not show that the pathway is active here.

Reactions:
- Dolichyl phosphate D-mannose + [Protein]-L-serine => (Man)1 (Ser/Thr)1. Dolichyl phosphate D-mannose + [Protein]-L-serine <=> Dolichyl phosphate + G13027 (R07620, EC 2.4.1.109). Catalysed by dolichyl-phosphate-mannose-protein mannosyltransferase: pomT (KDY119_02862).

The pathway described above: Mannose type O-glycan biosynthesis - Luteimicrobium xylanilyticum
KEGG pathway lxl00515
Class: Metabolism > Glycan biosynthesis and metabolism
